A KEGG organism pathway
Organism: Luteibacter aegosomaticola (Prokaryotes > Bacteria > other Gammaproteobacteria > Luteibacter)
Projected from a reference pathway through KEGG orthologs, so not all of it need apply to this organism.

[Reactions]
* di-trans,poly-cis-Undecaprenyl diphosphate => di-trans,poly-cis-Undecaprenyl phosphate. di-trans,poly-cis-Undecaprenyl diphosphate + H2O <=> di-trans,poly-cis-Undecaprenyl phosphate + Orthophosphate (R05627, EC 3.6.1.27). Catalysed by undecaprenyl-diphosphatase: L2Y96_00620; undecaprenyl-diphosphatase: L2Y96_08705.
* UDP-D-glucose + 1,2-Diacyl-sn-glycerol => beta-Glc-DAG. UDP-D-glucose + 1,2-Diacyl-sn-glycerol <=> UDP + beta-Glc-DAG (R12898, EC 2.4.1.315). Catalysed by processive 1,2-diacylglycerol beta-glucosyltransferase: L2Y96_14885.
* UDP-D-glucose + beta-Glc-DAG => Glc2-DAG. UDP-D-glucose + beta-Glc-DAG <=> UDP + Glc2-DAG (R12899, EC 2.4.1.315). Catalysed by processive 1,2-diacylglycerol beta-glucosyltransferase: L2Y96_14885.

The pathway described above: Teichoic acid biosynthesis - Luteibacter aegosomaticola
KEGG pathway laes00552
Class: Metabolism > Glycan biosynthesis and metabolism
